MapMan bin: Phytohormone action > signalling peptides > NCRP (non-cysteine-rich-peptide) category > TDL-peptide activity
Species: Zoysia japonica ssp. nagirizaki
Database: MapMan bin assignment (PLAZA 5.0)
Identifier: 11.10.1.7
Parent bin: Phytohormone action > signalling peptides > NCRP (non-cysteine-rich-peptide) category
Child terms with annotated genes: Phytohormone action > signalling peptides > NCRP (non-cysteine-rich-peptide) category > TDL-peptide activity > TDL-precursor polypeptide (2)

Phytohormone action > signalling peptides > NCRP (non-cysteine-rich-peptide) category > TDL-peptide activity > TDL-precursor polypeptide (2):
Zjn_sc00055.1.g00450.1.sm.mk, Zjn_sc00112.1.g00870.1.sm.mk
